L-isoleucine biosynthesis in Acinetobacter baylyi ADP1

Class: Amino-acid biosynthesis. Proteins placed by automatic annotation (unreviewed entries).

Sub-pathway: 2-oxobutanoate from L-threonine
Step 1 of 1: threonine ammonia-lyase (EC 4.3.1.19). Genes: ilvA (ACIAD1357, Q3V7H0)
  L-threonine = 2-oxobutanoate + NH4(+) [RHEA:22108]

Sub-pathway: L-isoleucine from 2-oxobutanoate
Step 1 of 4: acetolactate synthase (EC 2.2.1.6). Genes: ilvI (ACIAD3104, Q6F819), ilvH (ACIAD3103, Q6F820)
  2 pyruvate + H(+) = (2S)-2-acetolactate + CO2 [RHEA:25249]
Step 4 of 4: branched-chain-amino-acid transaminase (EC 2.6.1.42). Genes: ilvE (ACIAD0597, Q6FEI8)
  L-isoleucine + 2-oxoglutarate = (S)-3-methyl-2-oxopentanoate + L-glutamate [RHEA:24801]
  L-leucine + 2-oxoglutarate = 4-methyl-2-oxopentanoate + L-glutamate [RHEA:18321]
  L-valine + 2-oxoglutarate = 3-methyl-2-oxobutanoate + L-glutamate [RHEA:24813]
